DNA replication in Streptomyces marincola

Class: Genetic information processing. Proteins placed by automatic annotation (unreviewed entries).

Member: ribonucleoside-diphosphate reductase (EC 1.17.4.1). Genes: CAG99_06900 (A0A1W7CV06), CAG99_06895 (A0A1W7CV53)
  a 2'-deoxyribonucleoside 5'-diphosphate + [thioredoxin]-disulfide + H2O = a ribonucleoside 5'-diphosphate + [thioredoxin]-dithiol [RHEA:23252]
